EMBL GEMs Acinetobacter larvae BRTC 1: Histidine metabolism
Organism: Acinetobacter larvae BRTC 1
15 reactions and 16 genes.
The model file names no subsystems; reactions are grouped by the subsystem or pathway that their identifiers have in BiGG, VMH, KEGG or MetaCyc, so a group may be only a fragment of its pathway.

- Allantoate + H2O <-> (-)-Ureidoglycolate + Urea in the cytosol. Allantoate amidinohydrolase  reversible (EC 3.5.3.4), encoded by WP_067553855.1.
- ATP + Alpha-D-Ribose 5-phosphate <-> AMP + H+ + 5-Phospho-alpha-D-ribose 1-diphosphate in the cytosol. Phosphoribosylpyrophosphate synthetase (EC 2.7.6.1), encoded by WP_067553263.1 or WP_067555085.1.
- ATP + 5-Phospho-alpha-D-ribose 1-diphosphate -> Diphosphate + 1-(5-Phosphoribosyl)-ATP in the cytosol. ATP phosphoribosyltransferase (EC 2.4.2.17), encoded by WP_067557605.1.
- H2O + 1-(5-Phosphoribosyl)-ATP -> H+ + Diphosphate + 1-(5-Phosphoribosyl)-AMP in the cytosol. Phosphoribosyl-ATP pyrophosphatase (EC 3.6.1.31), encoded by WP_067557557.1.
- H2O + 1-(5-Phosphoribosyl)-AMP -> 1-(5-Phosphoribosyl)-5-[(5-phosphoribosylamino)methylideneamino]imidazole-4-carboxamide in the cytosol. Phosphoribosyl-AMP cyclohydrolase (EC 3.5.4.19), encoded by WP_067557557.1.
- 1-(5-Phosphoribosyl)-5-[(5-phosphoribosylamino)methylideneamino]imidazole-4-carboxamide <-> 5-[(5-phospho-1-deoxyribulos-1-ylamino)methylideneamino]-1-(5-phosphoribosyl)imidazole-4-carboxamide in the cytosol. 1-(5-phosphoribosyl)-5-[(5-phosphoribosylamino)methylideneamino)imidazole-4-carboxamide isomerase (EC 5.3.1.16), encoded by WP_067551572.1.
- L-Glutamine + 5-[(5-phospho-1-deoxyribulos-1-ylamino)methylideneamino]-1-(5-phosphoribosyl)imidazole-4-carboxamide -> 5-Amino-1-(5-Phospho-D-ribosyl)imidazole-4-carboxamide + D-erythro-1-(Imidazol-4-yl)glycerol 3-phosphate + L-Glutamate + H+ in the cytosol. Imidazole-glycerol-3-phosphate synthase (EC 4.1.3.-), encoded by WP_067551561.1 and WP_067551583.1.
- D-erythro-1-(Imidazol-4-yl)glycerol 3-phosphate -> H2O + 3-(Imidazol-4-yl)-2-oxopropyl phosphate in the cytosol. Imidazoleglycerol-phosphate dehydratase (EC 4.2.1.19), encoded by WP_067551585.1.
- L-Glutamate + 3-(Imidazol-4-yl)-2-oxopropyl phosphate -> 2-Oxoglutarate + L-Histidinol phosphate in the cytosol. Histidinol-phosphate transaminase (EC 2.6.1.9), encoded by WP_067557602.1.
- H2O + L-Histidinol phosphate -> L-Histidinol + Phosphate in the cytosol. Histidinol-phosphatase (EC 3.1.3.15), no gene assigned.
- H2O + L-Histidinol + 2 Nicotinamide adenine dinucleotide -> 3 H+ + L-Histidine + 2 Nicotinamide adenine dinucleotide - reduced in the cytosol. Histidinol dehydrogenase (EC 1.1.1.23), encoded by WP_067559590.1.
- L-Histidine -> Ammonium + Urocanate in the cytosol. Histidase r (EC 4.3.1.3), encoded by WP_067554638.1 or WP_067557355.1.
- H2O + Urocanate -> 4-Imidazolone-5-propanoate in the cytosol. Urocanase (EC 4.2.1.49), encoded by WP_067554635.1.
- H2O + 4-Imidazolone-5-propanoate -> H+ + N-Formimidoyl-L-glutamate in the cytosol. Imidazolonepropionase (EC 3.5.2.7), encoded by WP_067554644.1.
- H+ + H2O + N-Formimidoyl-L-glutamate -> L-Glutamate + Formamide in the cytosol. Formimidoylglutamase (EC 3.5.3.8), encoded by WP_067554647.1.

Genes: WP_067553855.1, WP_067557605.1, WP_067554647.1, WP_067554638.1, WP_067557355.1, WP_067559590.1, WP_067557602.1, WP_067551561.1, WP_067551583.1, WP_067551585.1, WP_067554644.1, WP_067557557.1, WP_067551572.1, WP_067553263.1, WP_067555085.1, WP_067554635.1